Proteasome - Podarcis muralis (common wall lizard)
KEGG pathway pmua03050
Organism: Podarcis muralis (common wall lizard) (Eukaryotes > Animals > Reptiles > Squamata)
Genes are placed on KEGG's reference pathway by orthology. The organism may not use every step.
Class: Genetic Information Processing > Folding, sorting and degradation

The proteasome is a protein-destroying apparatus involved in many essential cellular functions, such as regulation of cell cycle, cell differentiation, signal transduction pathways, antigen processing for appropriate immune responses, stress signaling, inflammatory responses, and apoptosis. It is capable of degrading a variety of cellular proteins in a rapid and timely fashion and most substrate proteins are modified by ubiquitin before their degradation by the proteasome. The proteasome is a large protein complex consisting of a proteolytic core called the 20S particle and ancillary factors that regulate its activity in various ways. The most common form is the 26S proteasome containing one 20S core particle and two 19S regulatory particles that enable the proteasome to degrade ubiquitinated proteins by an ATP-dependent mechanism. Another form is the immunoproteasome containing two 11S regulatory particles, PA28 alpha and PA28 beta, which are induced by interferon gamma under the conditions of intensified immune response. Other regulatory particles include PA28 gamma and PA200. Although PA28 gamma also belongs to a family of activators of the 20S proteasome, it is localized within the nucleus and forms a homoheptamer. PA28 gamma has been implicated in the regulation of cell cycle progression and apoptosis. PA200 has been identified as a large nuclear protein that stimulates proteasomal hydrolysis of peptides.

## Genes
- 114593632: proteasome subunit alpha type-1 [K02725; EC 3.4.25.1]
- PSMA1 (114598524): proteasome subunit alpha type-1 [K02725; EC 3.4.25.1]
- PSMA2 (114607377): proteasome subunit alpha type-2 [K02726; EC 3.4.25.1]
- PSMA3 (114598175): proteasome subunit alpha type-3 [K02727; EC 3.4.25.1]
- PSMA4 (114604038): proteasome subunit alpha type-4 [K02728; EC 3.4.25.1]
- PSMA5 (114599180): proteasome subunit alpha type-5 [K02729; EC 3.4.25.1]
- 114589982: proteasome subunit alpha type-6 [K02730; EC 3.4.25.1]
- PSMA6 (114592520): proteasome subunit alpha type-6 [K02730; EC 3.4.25.1]
- PSMA7 (114599713): proteasome subunit alpha type-7 [K02731; EC 3.4.25.1]
- PSMB1 (114594365): proteasome subunit beta type-1 [K02732; EC 3.4.25.1]
- PSMB2 (114601607): proteasome subunit beta type-2 [K02734; EC 3.4.25.1]
- PSMB3 (114582353): proteasome subunit beta type-3 [K02735; EC 3.4.25.1]
- PSMB4 (114586712): proteasome subunit beta type-4 [K02736; EC 3.4.25.1]
- PSMB5 (114581692): proteasome subunit beta type-5 [K02737; EC 3.4.25.1]
- PSMB6 (114582885): proteasome subunit beta type-6 [K02738; EC 3.4.25.1]
- PSMB7 (114589192): proteasome subunit beta type-7 [K02739; EC 3.4.25.1]
- 114591070: proteasome subunit beta type-8-like [K02740; EC 3.4.25.1]
- PSMB8 (114592358): proteasome subunit beta type-8-like [K02740; EC 3.4.25.1]
- PSMB9 (114592387): proteasome subunit beta type-9-like [K02741; EC 3.4.25.1]
- 114592427: LOW QUALITY PROTEIN: proteasome subunit beta type-9-like [K02741; EC 3.4.25.1]
- PSMD2 (114598060): 26S proteasome non-ATPase regulatory subunit 2 [K03028]
- PSMD4 (114587090): 26S proteasome non-ATPase regulatory subunit 4 [K03029]
- PSMD14 (114605552): 26S proteasome non-ATPase regulatory subunit 14 [K03030]
- PSMD8 (114603215): 26S proteasome non-ATPase regulatory subunit 8 [K03031]
- PSMD1 (114598197): 26S proteasome non-ATPase regulatory subunit 1 [K03032]
- PSMD3 (114581991): 26S proteasome non-ATPase regulatory subunit 3 [K03033]
- PSMD12 (114588064): 26S proteasome non-ATPase regulatory subunit 12 [K03035]
- PSMD11 (114581648): 26S proteasome non-ATPase regulatory subunit 11 [K03036]
- PSMD6 (114591871): 26S proteasome non-ATPase regulatory subunit 6 [K03037]
- PSMD7 (114602062): 26S proteasome non-ATPase regulatory subunit 7 [K03038]
- PSMD13 (114600432): 26S proteasome non-ATPase regulatory subunit 13 [K03039]
- PSMC2 (114605776): 26S proteasome regulatory subunit 7 [K03061]
- PSMC1 (114591122): 26S proteasome regulatory subunit 4 [K03062]
- PSMC4 (114603538): 26S proteasome regulatory subunit 6B [K03063]
- PSMC6 (114594166): LOW QUALITY PROTEIN: 26S proteasome regulatory subunit 10B [K03064]
- PSMC3 (114595697): 26S proteasome regulatory subunit 6A [K03065]
- PSMC5 (114582259): 26S proteasome regulatory subunit 8 [K03066]
- IFNG (114605540): interferon gamma-like [K04687]
- ADRM1 (114599717): proteasomal ubiquitin receptor ADRM1 [K06691]
- PSMD9 (114586727): 26S proteasome non-ATPase regulatory subunit 9 [K06693]
- PSME1 (114582151): proteasome activator complex subunit 1 [K06696]
- PSME2 (114582380): proteasome activator complex subunit 2 [K06697]
- PSME3 (114583693): proteasome activator complex subunit 3 [K06698]
- PSME4 (114594869): proteasome activator complex subunit 4 isoform X1 [K06699]
- PSMF1 (114599803): proteasome inhibitor PI31 subunit [K06700]
- 114593704: LOW QUALITY PROTEIN: 26S proteasome complex subunit SEM1-like [K10881]
- SEM1 (114594225): LOW QUALITY PROTEIN: 26S proteasome complex subunit SEM1-like [K10881]
- PSMB11 (114583611): proteasome subunit beta type-11 [K11598; EC 3.4.25.1]
- POMP (114595763): proteasome maturation protein [K11599]
